Dimethylallyl diphosphate biosynthesis in Corynebacterium urealyticum DSM 7109

Class: Isoprenoid biosynthesis. Proteins placed by automatic annotation (unreviewed entries).

Sub-pathway: dimethylallyl diphosphate from (2E)-4-hydroxy-3-methylbutenyl diphosphate
Step 1 of 1: 4-hydroxy-3-methylbut-2-enyl diphosphate reductase (EC 1.17.7.4). Genes: ispH (cu0618, B1VFN9)
  isopentenyl diphosphate + 2 oxidized [2Fe-2S]-[ferredoxin] + H2O = (2E)-4-hydroxy-3-methylbut-2-enyl diphosphate + 2 reduced [2Fe-2S]-[ferredoxin] + 2 H(+) [RHEA:24488]
  dimethylallyl diphosphate + 2 oxidized [2Fe-2S]-[ferredoxin] + H2O = (2E)-4-hydroxy-3-methylbut-2-enyl diphosphate + 2 reduced [2Fe-2S]-[ferredoxin] + 2 H(+) [RHEA:24825]
